Pathway: Dioxin degradation - Staphylococcus haemolyticus JCSC1435
KEGG pathway sha00621
Organism: Staphylococcus haemolyticus JCSC1435 (Prokaryotes > Bacteria > Bacilli > Staphylococcus)
Derived from the reference map by orthology, which does not show that the pathway is active here.
Class: Metabolism > Xenobiotics biodegradation and metabolism

Dioxins and dioxin-like compounds, including PCDDs, PCDFs and PCBs, are persistent organic pollutants (POPs) that are resistant to environmental degradation. However, POPs can be degraded by certain microorganisms with acquisition of a novel set of enzymes, such as biphenyl degradation by Paraburkholderia xenovorans LB400 involving four novel enzymes encoded in operon-like structures. DDT, another POP, and carbazol are also known to be degraded in similar pathways.

Reactions
* 2-Hydroxy-2,4-pentadienoate => 4-Hydroxy-2-oxopentanoate. 2-Hydroxy-2,4-pentadienoate + H2O <=> 4-Hydroxy-2-oxopentanoate (R02601, EC 4.2.1.80). Catalysed by 2-keto-4-pentenoate hydratase: unnamed protein product (SH2591).
* 2-Hydroxymuconate <=> gamma-Oxalocrotonate (R03966, EC 5.3.2.6). Catalysed by 4-oxalocrotonate tautomerase: SH1546.
